Organism: Bos taurus

Inferred computationally, by protein orthology, from the curated human pathway; names of forms and residue numbers follow that pathway's proteins.

Steps in order, forming a cycle whose starting point here is arbitrary:

Step 1: PDH E1 decarboxylates PYR, transferring acetyl to DLAT
Equation: PYR + H+ + Lipo-K259-DLAT homologue F1N690 => CO2 + AcetyllipoH2-K132,K259-DLAT homologue F1N690
Takes place in: mitochondrial matrix
Catalyst: PDH complex, pyruvate dehydrogenase (acetyl-transferring) activity (active unit: PDH E1) (EC 1.2.4.1)
Inhibited by: p-lipo-PDH
Where:
  PYR = pyruvate
  Lipo-K259-DLAT homologue F1N690: with N6-lipoyl-L-lysine at 259
  AcetyllipoH2-K132,K259-DLAT homologue F1N690: with N6-lipoyl-L-lysine at 132, N6-lipoyl-L-lysine at 259
  PDH complex = complex of 6 DLD dimer:2xFAD, 12 PDHX, 22 PDH E1, 20 lipo-K132,K259-DLAT trimer
  DLD dimer:2xFAD = complex of 2 DLD, 2 FAD
  PDH E1 = complex of 2 TDP, 2 Mg2+, 2 PDHB, 2 K+, 2 PDHA1,2
  TDP = thiamine(1+) diphosphate(3-)
  PDHA1,2 = any of PDHA1(31-390), Homologues of PDHA2
  Homologues of PDHA2 = any of PDHA1(28-388), PDHA2
  lipo-K132,K259-DLAT trimer = complex of 3 Lipo-K259-DLAT homologue F1N690
  p-lipo-PDH = complex of 12 PDHX, 21 PDH E1, 6 aKADH E3 dimer, 20 lipo-K132,K259-DLAT trimer, phosphorylated pyruvate dehydrogenase E1 complex
  aKADH E3 dimer = complex of 2 DLD:FAD
  DLD:FAD = complex of DLD, FAD
  phosphorylated pyruvate dehydrogenase E1 complex = complex of 2 TDP, PDH E1
PMID: 12651851, 21908116
Follows, from another pathway: FAHD1 dimer hydrolyses OA to PYR; ME2 tetramer decarboxylates MAL to PYR; ME3 tetramer decarboxylates MAL to PYR; PDP1,2 dephosphorylate p-lipo-PDH
Next: step 2

Step 2: DLAT trimer transfers acetyl to CoA
Equation: CoA + AcetyllipoH2-K132,K259-DLAT homologue F1N690 => Ac-CoA + LipoH2-K259-DLAT homologue F1N690
Takes place in: mitochondrial matrix
Catalyst: PDH complex, dihydrolipoyllysine-residue acetyltransferase activity (active unit: Lipo-K259-DLAT homologue F1N690) (EC 2.3.1.12)
Inhibited by: F1N690
Where:
  CoA = coenzyme A(4-)
  Ac-CoA = acetyl-CoA(4-)
  LipoH2-K259-DLAT homologue F1N690: with N6-lipoyl-L-lysine at 259
PMID: 16049940, 9045657, 3174635
Follows, from another pathway: PDP1,2 dephosphorylate p-lipo-PDH
Next: step 3
Leads on, in another pathway, to: PDK isozymes phosphorylate PDHC subunit E1; PC carboxylates PYR to OA

Step 3: DLD dimer dehydrogenates dihydrolipoyl
Equation: NAD + LipoH2-K259-DLAT homologue F1N690 => H+ + NADH + Lipo-K259-DLAT homologue F1N690
Takes place in: mitochondrial matrix
Catalyst: PDH complex, dihydrolipoyl dehydrogenase (NADH) activity (active unit: DLD dimer:2xFAD) (EC 1.8.1.4)
PMID: 26456061, 15946682, 28579060, 37701333
Follows, from another pathway: PDP1,2 dephosphorylate p-lipo-PDH
Next: step 1
Leads on, in another pathway, to: SIRT4 cleaves lipoyl from DLAT

Genes (6): DLD, F1N690, PDHA1, PDHA2, PDHB, PDHX

Pathway: PDH complex synthesizes acetyl-CoA from PYR
Reactome R-BTA-9861559; GO: pyruvate decarboxylation to acetyl-CoA (GO:0006086)

Parent pathway: Pyruvate metabolism

PMID: 33092611, 15138885, 16049940, 2188967, 10679936, 11752427, 15946682, 14638692, 20361979, 21908116